LPS lipid A biosynthesis in Capillibacterium thermochitinicola

Class: Bacterial outer membrane biogenesis. Proteins placed by automatic annotation (unreviewed entries).

Member: UDP-N-acetylglucosamine diphosphorylase (EC 2.7.7.23); glucosamine-1-phosphate N-acetyltransferase (EC 2.3.1.157). Genes: glmU (G5B42_09170, A0A8J6I3R9)
  N-acetyl-alpha-D-glucosamine 1-phosphate + UTP + H(+) = UDP-N-acetyl-alpha-D-glucosamine + diphosphate [RHEA:13509]
  alpha-D-glucosamine 1-phosphate + acetyl-CoA = N-acetyl-alpha-D-glucosamine 1-phosphate + CoA + H(+) [RHEA:13725]
Member: UDP-3-O-(3-hydroxymyristoyl)glucosamine N-acyltransferase (EC 2.3.1.191). Genes: lpxD (G5B42_02695, A0A8J6LLI6)
  a UDP-3-O-[(3R)-3-hydroxyacyl]-alpha-D-glucosamine + a (3R)-hydroxyacyl-[ACP] = a UDP-2-N,3-O-bis[(3R)-3-hydroxyacyl]-alpha-D-glucosamine + holo-[ACP] + H(+) [RHEA:53836]
